UMP biosynthesis via de novo pathway in Methylobacterium currus

Class: Pyrimidine metabolism. Proteins placed by automatic annotation (unreviewed entries).

Sub-pathway: (S)-dihydroorotate from bicarbonate
Step 1 of 3: carbamoyl-phosphate synthase (glutamine-hydrolyzing) (EC 6.3.5.5); glutaminase (EC 3.5.1.2). Genes: carA (DA075_29995, A0A2R4WSP9)
  hydrogencarbonate + L-glutamine + 2 ATP + H2O = carbamoyl phosphate + L-glutamate + 2 ADP + phosphate + 2 H(+) [RHEA:18633]
  L-glutamine + H2O = L-glutamate + NH4(+) [RHEA:15889]
Step 1 of 3: carbamoyl-phosphate synthase (glutamine-hydrolyzing) (EC 6.3.5.5); carbamoyl-phosphate synthase (ammonia) (EC 6.3.4.16). Genes: carB (DA075_23885, A0A2R4WPU3)
  hydrogencarbonate + L-glutamine + 2 ATP + H2O = carbamoyl phosphate + L-glutamate + 2 ADP + phosphate + 2 H(+) [RHEA:18633]
  hydrogencarbonate + NH4(+) + 2 ATP = carbamoyl phosphate + 2 ADP + phosphate + 2 H(+) [RHEA:18029]
Step 2 of 3: aspartate carbamoyltransferase (EC 2.1.3.2). Genes: pyrB (DA075_04330, A0A2R4WFF5)
  carbamoyl phosphate + L-aspartate = N-carbamoyl-L-aspartate + phosphate + H(+) [RHEA:20013]

Sub-pathway: orotate from (S)-dihydroorotate (quinone route)
Step 1 of 1: dihydroorotate dehydrogenase (quinone) (EC 1.3.5.2). Genes: DA075_03715 (A0A2R4WF41)
  (S)-dihydroorotate + a quinone = orotate + a quinol [RHEA:30187]

Sub-pathway: UMP from orotate
Step 1 of 2: orotate phosphoribosyltransferase (EC 2.4.2.10). Genes: pyrE (DA075_15085, A0A2R4WKL0)
  orotidine 5'-phosphate + diphosphate = orotate + 5-phospho-alpha-D-ribose 1-diphosphate [RHEA:10380]
Step 2 of 2: orotidine-5'-phosphate decarboxylase (EC 4.1.1.23). Genes: pyrF (DA075_00205, A0A2R4WDH3)
  orotidine 5'-phosphate + H(+) = UMP + CO2 [RHEA:11596]
